A KEGG organism pathway
Organism: Gymnogyps californianus (California condor) (Eukaryotes > Animals > Birds > Accipitriformes)
The steps and any description are KEGG's general ones. This genome's genes are matched to them by orthology.

Reaction sequence 1 (genes listed for only part of it)
1. [Protein]-L-serine + UDP-N-acetyl-D-galactosamine => Tn antigen. UDP-N-acetyl-D-galactosamine + [Protein]-L-serine <=> UDP + Tn antigen (R05907, EC 2.4.1.41). Catalysed by polypeptide N-acetylgalactosaminyltransferase: GALNT1 (127012671), GALNT12 (127012845), GALNT15 (127013200), GALNT11 (127013604), GALNT2 (127014339), GALNT14 (127014705), GALNTL6 (127015883), GALNT7 (127016118), GALNT16 (127016548), GALNT8 (127016920), GALNT18 (127017190), GALNT13 (127018147), GALNT3 (127018343), GALNT5 (127018450), GALNT10 (127021972), GALNT9 (127022816), GALNT4 (127024422), GALNT17 (127024471), GALNT6 (127028438).
2. Tn antigen => Thomsen-Friedenreich antigen. UDP-D-galactose + Tn antigen <=> UDP + Thomsen-Friedenreich antigen (R05908, EC 2.4.1.122). Catalysed by glycoprotein-N-acetylgalactosamine 3-beta-galactosyltransferase: C1GALT1 (127013327); C1GALT1-specific chaperone 1: C1GALT1C1 (127019500).
3. Thomsen-Friedenreich antigen => (Gal)1 (GalNAc)1 (GlcNAc)1 (Ser/Thr)1. UDP-N-acetyl-D-glucosamine + Thomsen-Friedenreich antigen <=> UDP + G00025 (R05912, EC 2.4.1.102). Catalysed by beta-1,3-galactosyl-O-glycosyl-glycoprotein beta-1,6-N-acetylglucosaminyltransferase: GCNT1 (127027417); N-acetylglucosaminyltransferase 3, mucin type: GCNT3 (127020642); beta-1,6-N-acetylglucosaminyltransferase 4: GCNT4 (127027825), 127029040.
4. From the product of step 1: Tn antigen => (GalNAc)1 (GlcNAc)1 (Ser/Thr)1. Reaction R05909. No gene is listed for this step.
5. (GalNAc)1 (GlcNAc)1 (Ser/Thr)1 => (GalNAc)1 (GlcNAc)2 (Ser/Thr)1. UDP-N-acetyl-D-glucosamine + G00028 <=> UDP + G00029 (R05915, EC 2.4.1.148). Catalysed by N-acetylglucosaminyltransferase 3, mucin type: GCNT3.
6. From the product of step 1: Tn antigen => (GalNAc)1 (GlcNAc)1 (Ser/Thr)1. UDP-N-acetyl-D-glucosamine + Tn antigen <=> UDP + G00031 (R05910, EC 2.4.1.102). Catalysed by beta-1,3-galactosyl-O-glycosyl-glycoprotein beta-1,6-N-acetylglucosaminyltransferase: GCNT1.

Further reactions
  Tn antigen => Sialyl-Tn antigen. CMP-N-acetylneuraminate + Tn antigen <=> CMP + Sialyl-Tn antigen (R05911, EC 2.4.3.3). Catalysed by alpha-N-acetylgalactosaminide alpha-2,6-sialyltransferase (sialyltransferase 7A): ST6GALNAC1 (127024055).
  Thomsen-Friedenreich antigen => Sialyl T antigen. CMP-N-acetylneuraminate + Thomsen-Friedenreich antigen <=> CMP + Sialyl T antigen (R05913, EC 2.4.3.4). Catalysed by beta-galactoside alpha-2,3-sialyltransferase (sialyltransferase 4A): ST3GAL1 (127029987); beta-galactoside alpha-2,3-sialyltransferase (sialyltransferase 4B): ST3GAL2 (127021113).
  Sialyl T antigen => (Gal)1 (GalNAc)1 (Neu5Ac)2 (Ser/Thr)1. CMP-N-acetylneuraminate + Sialyl T antigen <=> CMP + G00027 (R05914, EC 2.4.3.3, 2.4.3.7). Catalysed by N-acetylgalactosaminide alpha-2,6-sialyltransferase (sialyltransferase 7C): ST6GALNAC3 (127019111); N-acetylgalactosaminide alpha-2,6-sialyltransferase (sialyltransferase 7D): ST6GALNAC4 (127023656); alpha-N-acetylgalactosaminide alpha-2,6-sialyltransferase (sialyltransferase 7A): ST6GALNAC1; alpha-N-acetylgalactosaminide alpha-2,6-sialyltransferase (sialyltransferase 7B): ST6GALNAC2 (127024073).
  Thomsen-Friedenreich antigen => (Gal)1 (GalNAc)1 (Neu5Ac)1 (Ser/Thr)1. CMP-N-acetylneuraminate + Thomsen-Friedenreich antigen <=> CMP + G10794 (R12704, EC 2.4.3.3). Catalysed by alpha-N-acetylgalactosaminide alpha-2,6-sialyltransferase (sialyltransferase 7A): ST6GALNAC1; alpha-N-acetylgalactosaminide alpha-2,6-sialyltransferase (sialyltransferase 7B): ST6GALNAC2.
  (GalNAc)1 (GlcNAc)1 (Ser/Thr)1 => (Gal)1 (GalNAc)1 (GlcNAc)1 (Ser/Thr)1. UDP-D-galactose + G00031 <=> UDP + G00032 (R07628, EC 2.4.1.-). Catalysed by beta-1,4-galactosyltransferase 5: B4GALT5 (127023175).

The pathway described above: Mucin type O-glycan biosynthesis - Gymnogyps californianus (California condor)
KEGG pathway gcl00512
Class: Metabolism > Glycan biosynthesis and metabolism
